Molybdopterin biosynthesis in Falsiroseomonas bella

Class: Cofactor biosynthesis. Proteins placed by automatic annotation (unreviewed entries).

Member: molybdopterin synthase (EC 2.8.1.12). Genes: DFH01_08565 (A0A317FEY1)
  2 [molybdopterin-synthase sulfur-carrier protein]-C-terminal-Gly-aminoethanethioate + cyclic pyranopterin phosphate + H2O = molybdopterin + 2 [molybdopterin-synthase sulfur-carrier protein]-C-terminal Gly-Gly + 2 H(+) [RHEA:26333]
Member: molybdopterin adenylyltransferase (EC 2.7.7.75). Genes: DFH01_23315 (A0A317FCI0)
  molybdopterin + ATP + H(+) = adenylyl-molybdopterin + diphosphate [RHEA:31331]
Member: molybdopterin molybdotransferase (EC 2.10.1.1). Genes: DFH01_21305 (A0A317F6S4), DFH01_19045 (A0A317FCE8), DFH01_20115 (A0A317FE80), DFH01_09255 (A0A317FES6), DFH01_09250 (A0A317FFA6)
  adenylyl-molybdopterin + molybdate = Mo-molybdopterin + AMP + H(+) [RHEA:35047]
Member: GTP 3',8-cyclase (EC 4.1.99.22). Genes: moaA (DFH01_18300, A0A317F8T9)
  GTP + AH2 + S-adenosyl-L-methionine = (8S)-3',8-cyclo-7,8-dihydroguanosine 5'-triphosphate + 5'-deoxyadenosine + L-methionine + A + H(+) [RHEA:49576]
Member: cyclic pyranopterin monophosphate synthase (EC 4.6.1.17). Genes: moaC (DFH01_21300, A0A317FAE4)
  (8S)-3',8-cyclo-7,8-dihydroguanosine 5'-triphosphate = cyclic pyranopterin phosphate + diphosphate [RHEA:49580]
Other members. Genes: moaB (DFH01_07895, A0A317FM59)
